Pyrimidine salvage in Bdellovibrio bacteriovorus HD100

Genome GCF_000196175.1 (Bdellovibrionota); 7 of 11 orthologous groups present.

- Cdd, Cytidine deaminase (COG0295; EC 3.5.4.5): BD_RS11200 (WP_011164863.1, 134 aa)
- Upp, Uracil phosphoribosyltransferase (COG0035; EC 2.4.2.9): BD_RS06945 (WP_011164013.1, 210 aa), BD_RS14740 (WP_011165574.1, 262 aa)
- Udk, Uridine kinase (COG0572; EC 2.7.1.48): BD_RS06940 (WP_011164012.1, 207 aa), BD_RS12080 (WP_011165041.1, 206 aa)
- DeoA, Thymidine phosphorylase (COG0213; EC 2.4.2.4): BD_RS17645 (WP_011166155.1, 439 aa)
- NrdB, Ribonucleotide reductase beta subunit (COG0208; EC 1.17.4.1): BD_RS09035 (WP_038449231.1, 332 aa)
- NrdA, Ribonucleotide reductase alpha subunit (COG0209; EC 1.17.4.1): BD_RS05450 (WP_011163707.1, 764 aa), BD_RS09040 (WP_011164436.1, 801 aa)
- Tdk, Thymidine kinase (COG1435; EC 2.7.1.21): BD_RS15650 (WP_011165756.1, 204 aa)
Not found in this genome: SsnA (COG0402), PyrR (COG2065), Udp (COG2820), URH1 (COG1957)
